One subsystem of AGORA2 Paenibacillus lactis 154, a genome-scale metabolic model of Paenibacillus lactis 154, version 2.01: 15 reactions and 22 genes.
Reactions are grouped by the subsystem they have in other AGORA2 strains.

1. 3,4-Dihydroxy-2-butanone-4-phosphate synthase, EC 4.1.99.12
   D-ribulose 5-phosphate(2-) => 3,4-dihydroxy-2-butanone 4-phosphate + Formate + H+  (cytoplasm)
   Genes: 743719.3.2626_7.peg

2. riboflavin synthase, EC 2.5.1.9
   4-(1-D-Ribitylamino)-5-aminouracil + 3,4-dihydroxy-2-butanone 4-phosphate => 6,7-Dimethyl-8-(1-D-ribityl)lumazine + 2 H2O + phosphate  (cytoplasm)
   Genes: 743719.3.2628_8.peg

3. riboflavin synthase, EC 2.5.1.9
   2 6,7-Dimethyl-8-(1-D-ribityl)lumazine => 4-(1-D-Ribitylamino)-5-aminouracil + Riboflavin  (cytoplasm)
   Genes: 743719.3.2625_10.peg

4. Riboflavin Kinase, EC 2.7.1.26
   ATP + Riboflavin => ADP + FMN + H+  (cytoplasm)
   Genes: 743719.3.1544_17_19.peg

5. FMN Adenylyltransferase, EC 2.7.7.2
   ATP + FMN + H+ => FAD + Diphosphate  (cytoplasm)
   Genes: 743719.3.1544_17_19.peg

6. FMN reductase, EC 1.5.1.29
   FMN + H+ + NADH => Reduced FMN + NAD+  (cytoplasm)
   Genes: g.27495.CDS.3684 or g.27495.CDS.196 or g.27495.CDS.1727

7. Ferroxidase, EC 1.16.3.1
   4 Fe2+ + 4 H+ + O2 => 4 Fe3+ + 2 H2O  (cytoplasm)
   Genes: g.27495.CDS.3401 or g.27495.CDS.198

8. GTP cyclohydrolase II, EC 3.5.4.25
   GTP + 3 H2O => 2,5-Diamino-6-hydroxy-4-(5-phosphoribosylamino)-pyrimidine + Formate + 2 H+ + Diphosphate  (cytoplasm)
   Genes: 743719.3."1984.peg or 743719.3.2626_7".peg

9. diaminohydroxyphosphoribosylaminopyrimidine deaminase, EC 3.5.4.26
   2,5-Diamino-6-hydroxy-4-(5-phosphoribosylamino)-pyrimidine + H2O + H+ => 5-Amino-6-(5-phosphoribosylamino)uracil + Ammonium  (cytoplasm)
   Genes: (g.27495.CDS.2630 and g.27495.CDS.2630) or g.27495.CDS.3970

10. 5-amino-6-(5-phosphoribosylamino)uracil reductase, EC 1.1.1.193
   5-Amino-6-(5-phosphoribosylamino)uracil + H+ + NADPH => 5-Amino-6-(5-phosphoribitylamino)uracil + NADP+  (cytoplasm)
   Genes: 743719.3.2624_2_5.peg

11. pyrimidine phosphatase, EC 3.1.3.-
   5-Amino-6-(5-phosphoribitylamino)uracil + H2O => 4-(1-D-Ribitylamino)-5-aminouracil + phosphate  (cytoplasm)

12. GTP cyclohydrolase II (25drapp), EC 3.5.4.25
   GTP + 3 H2O => 2,5-Diamino-6-(ribosylamino)-4-(3H)-pyrimidinone 5-phosphate + Formate + 2 H+ + Diphosphate  (cytoplasm)
   Genes: 743719.3.peg.1984 or 743719.3.peg.2626

13. diaminohydroxyphosphoribosylaminopryrimidine deaminase (25drapp), EC 3.5.4.26
   2,5-Diamino-6-(ribosylamino)-4-(3H)-pyrimidinone 5-phosphate + H2O + H+ => 5-Amino-6-(5-phosphoribosylamino)uracil + Ammonium  (cytoplasm)
   Genes: 743719.3.2624_2_5.peg

14. GTP diphosphokinase, EC 2.7.6.5
   ATP + GTP => AMP + Guanosine 3-diphosphate 5-triphosphate + H+  (cytoplasm)
   Genes: g.27495.CDS.5983 or g.27495.CDS.1855 or g.27495.CDS.241

15. 5-Nucleotidase (dTMP), EC 3.1.3.35, 3.1.3.5, 3.1.3.89
   H2O + NMN => phosphate + N-Ribosylnicotinamide  (cytoplasm)
   Genes: g.27495.CDS.472 or g.27495.CDS.409 or g.27495.CDS.5654

Subsystem: Vitamin B2 metabolism